DTDP-L-rhamnose biosynthesis in Saccharopolyspora hordei

Class: Carbohydrate biosynthesis. Proteins placed by automatic annotation (unreviewed entries).

Other members. Genes: HNR68_001450 (A0A853AQ54)
